UDP-alpha-D-glucuronate biosynthesis in Nakamurella multipartita DSM 44233

Class: Nucleotide-sugar biosynthesis. Proteins placed by automatic annotation (unreviewed entries).

Sub-pathway: UDP-alpha-D-glucuronate from UDP-alpha-D-glucose
Step 1 of 1: UDP-glucose 6-dehydrogenase (EC 1.1.1.22). Genes: Namu_4461 (C8XKU0)
  UDP-alpha-D-glucose + 2 NAD(+) + H2O = UDP-alpha-D-glucuronate + 2 NADH + 3 H(+) [RHEA:23596]
